Pathway: Tyrosine metabolism - Streptococcus agalactiae NEM316 (serotype III)
KEGG pathway san00350
Organism: Streptococcus agalactiae NEM316 (serotype III) (Prokaryotes > Bacteria > Bacilli > Streptococcus)
Derived from the reference map by orthology, which does not show that the pathway is active here.
Class: Metabolism > Amino acid metabolism

[Reactions]
Succinate semialdehyde => Succinate. Succinate semialdehyde + NAD+ + H2O <=> Succinate + NADH + H+ (R00713, EC 1.2.1.16). Catalysed by succinate-semialdehyde dehydrogenase / glutarate-semialdehyde dehydrogenase: gbs1192.
Succinate semialdehyde => Succinate. Succinate semialdehyde + NADP+ + H2O <=> Succinate + NADPH + H+ (R00714, EC 1.2.1.16, 1.2.1.79). Catalysed by succinate-semialdehyde dehydrogenase / glutarate-semialdehyde dehydrogenase: gbs1192.
3,4-Dihydroxyphenylethyleneglycol <=> 3,4-Dihydroxymandelaldehyde. 3,4-Dihydroxyphenylethyleneglycol + NAD+ <=> 3,4-Dihydroxymandelaldehyde + NADH + H+ (R04880, EC 1.1.1.1). Catalysed by acetaldehyde dehydrogenase / alcohol dehydrogenase: gbs0053; alcohol dehydrogenase, propanol-preferring: gbs0054.

[Compounds on the reference map, across all species]
Pyruvate; Succinate; L-Tyrosine; Fumarate; Phenol; Acetoacetate; Succinate semialdehyde; 3,4-Dihydroxy-L-phenylalanine; Tyramine; Hydroquinone; Homogentisate; L-Noradrenaline; 2,5-Dihydroxybenzoate; 4-Hydroxyphenylacetate; L-Adrenaline; 4-Coumarate; Dopaquinone; 4-Maleylacetoacetate; 3,5-Diiodo-L-tyrosine; 4-Fumarylacetoacetate; 3,4-Dihydroxyphenylacetate; 3-(4-Hydroxyphenyl)pyruvate; Maleic acid; L-Dopachrome; Thyroxine; Rosmarinate; Maleylpyruvate; N-Methyltyramine; Triiodothyronine; 3-Fumarylpyruvate; 3-Iodo-L-tyrosine; 2-Oxohept-3-enedioate; 4-Chlorophenylacetate; Dopamine; 4-Hydroxyphenylacetaldehyde; (R)-3-(4-Hydroxyphenyl)lactate; 3,4-Dihydroxyphenylacetaldehyde; 3-(3,4-Dihydroxyphenyl)pyruvate; 5-Carboxy-2-oxohept-3-enedioate; 5,6-Dihydroxyindole-2-carboxylate; 5-Carboxymethyl-2-hydroxymuconate; 3-Amino-3-(4-hydroxyphenyl)propanoate; 2-Hydroxy-5-carboxymethylmuconate semialdehyde; 4-(L-Alanin-3-yl)-2-hydroxy-cis,cis-muconate 6-semialdehyde; 5-(L-Alanin-3-yl)-2-hydroxy-cis,cis-muconate 6-semialdehyde; 4-Hydroxyphenylacetyl-CoA; 2-Hydroxy-3-(4-hydroxyphenyl)propenoate; 3,4-Dihydroxyphenylethyleneglycol; 3,4-Dihydroxymandelaldehyde; 5,6-Dihydroxyindole; Indole-5,6-quinone; 3,4-Dihydroxymandelate; 3-Methoxy-4-hydroxyphenylacetaldehyde; Homovanillate; 3-Methoxy-4-hydroxyphenylglycolaldehyde; 3-Methoxy-4-hydroxymandelate; Gentisate aldehyde; 3-Methoxytyramine; L-Metanephrine; L-Normetanephrine; 3-Hydroxyphenylacetate; 3-Methoxy-4-hydroxyphenylethyleneglycol; 4-Hydroxyphenylacetylglutamic acid; p-Hydroxyphenylacetylglycine; 2-Hydroxyhepta-2,4-dienedioate; 2-Carboxy-2,3-dihydro-5,6-dihydroxyindole; 4-Hydroxyphenylethanol; Salidroside; Stizolobate; Stizolobinate; Hordenine; 2,4-Dihydroxyhept-2-enedioate; 3,4-Dihydroxyphenylpropanoate; Cysteinyldopa; Phaeomelanin; Eumelanin; 5,6-Indolequinone-2-carboxylic acid; (R)-3-(3,4-Dihydroxyphenyl)lactate

[Related pathways]
Citrate cycle (TCA cycle); Phenylalanine, tyrosine and tryptophan biosynthesis; Pyruvate metabolism; Butanoate metabolism
